# Protein export - Rhodanobacter thiooxydans
KEGG pathway rth03060
Organism: Rhodanobacter thiooxydans (Prokaryotes > Bacteria > other Gammaproteobacteria > Rhodanobacter)
Projected from a reference pathway through KEGG orthologs, so not all of it need apply to this organism.
Class: Genetic Information Processing > Folding, sorting and degradation

Genes
- secY (LRK53_06470): preprotein translocase subunit SecY [K03076]
- secE (LRK53_06305): preprotein translocase subunit SecE [K03073]
- secG (LRK53_11490): preprotein translocase subunit SecG [K03075]
- secD (LRK53_06850): protein translocase subunit SecD [K03072]
- secF (LRK53_06855): protein translocase subunit SecF [K03074]
- yajC (LRK53_06845): preprotein translocase subunit YajC [K03210]
- yidC (LRK53_18105): membrane protein insertase YidC [K03217]
- secA (LRK53_16205): preprotein translocase subunit SecA [K03070; EC 7.4.2.8]
- secB (LRK53_03645): protein-export chaperone SecB [K03071]
- ffh (LRK53_07430): signal recognition particle protein [K03106; EC 3.6.5.4]
- ffs (LRK53_08810): signal recognition particle sRNA small type [K01983]
- ftsY (LRK53_15245): signal recognition particle-docking protein FtsY [K03110]
- LRK53_03940: twin-arginine translocase TatA/TatE family subunit [K03116]
- tatA (LRK53_14335): twin-arginine translocase TatA/TatE family subunit [K03116]
- tatB (LRK53_03945): Sec-independent protein translocase protein TatB [K03117]
- tatC (LRK53_03950): twin-arginine translocase subunit TatC [K03118]
- lepB (LRK53_11985): signal peptidase I [K03100; EC 3.4.21.89]
- lspA (LRK53_07745): signal peptidase II [K03101; EC 3.4.23.36]
